Capsule polysaccharide biosynthesis in Leuconostoc fallax

Class: Capsule biogenesis. Proteins placed by automatic annotation (unreviewed entries).

Member: non-specific protein-tyrosine kinase (EC 2.7.10.2). Genes: C5L23_000910 (A0A4R5NAN0)
  L-tyrosyl-[protein] + ATP = O-phospho-L-tyrosyl-[protein] + ADP + H(+) [RHEA:10596]
